Clusters of the STRING functional association network
Organism: Eremothecium gossypii ATCC 10895

Domain of unknown function DUF202, and Inorganic phosphate transmembrane transporter activity: AGOS_AGR316C, AGOS_AGL020W, AGOS_AFR442C, AGOS_ADR289C, AGOS_ACL045W
Inositol phosphate biosynthetic process: AGOS_AGL144C, AGOS_AFR041C, AGOS_AER082W, AGOS_AAR184W, IPK1
Transcription factor TFIIK complex, and Transcription factor TFIIE complex: AGOS_AGL067W, AGOS_AGL273C, AGOS_ADL283W, AGOS_ACR244C, TFB3
Mixed, incl. Myb domain, and Regulation of mitochondrial fusion: AGOS_AGR100W, AGOS_AFR627C, AGOS_AFR297W, AGOS_AFL202C, AGOS_AEL176C, AGOS_ADL074W
Mixed, incl. Nucleus-vacuole junction, and Intracellular distribution of mitochondria: AGOS_AGR105C, AGOS_AFR620W, AGOS_AEL248C, AGOS_ADL105C, AIM23, AGOS_ACR114C, AGOS_ACL064C, YPT35, AGOS_ABR180W, CLU1
Mixed, incl. Regulation of inclusion body assembly, and Protein localization to endosome: AGOS_AGR105C, AGOS_ADL105C, AGOS_ACR114C, AGOS_ACL064C, YPT35
SNARE complex, and Retrograde transport at the Trans-Golgi-Network: SEC22, AGOS_AGR257C, AGOS_AGR147W, AGOS_AGR054C, AGOS_AGL120W, AGOS_AGL162C, AGOS_AGL261W, AGOS_AFR652W, SEC9, AGOS_AFR375W, AGOS_AFR344C, AGOS_AFR210C, AGOS_AFR102C, AGOS_AFL010C, AGOS_AFL043C, AGOS_AFL139W, AGOS_AFL168W, AGOS_AFL232W, AGOS_AER438C, AGOS_AER261C, AGOS_AER169C, AGOS_AER147W, YKT6, AGOS_AER045C, AGOS_AEL026C, AGOS_AEL328W, AGOS_ADR355C, AGOS_ADR241C, AGOS_ADR220W, AGOS_ADR112W, AGOS_ADL007C, COG6, AGOS_ADL241W, AGOS_ADL286W, AGOS_ACR275W, AGOS_ACR190C, AGOS_ACR092C, AGOS_ACR044C, AGOS_ACL067C, BOS1, SEC17, AGOS_ABR115C, AGOS_ABR006W, AGOS_ABL093W, AGOS_AAR104W, AGOS_AAL163W
SNARE complex, and Syntaxin binding: SEC22, AGOS_AGR054C, AGOS_AGL120W, AGOS_AGL162C, AGOS_AFR652W, SEC9, AGOS_AFR375W, AGOS_AFR344C, AGOS_AFR210C, AGOS_AFL043C, AGOS_AFL139W, AGOS_AFL168W, AGOS_AFL232W, AGOS_AER438C, AGOS_AER261C, AGOS_AER169C, YKT6, AGOS_AER045C, AGOS_AEL026C, AGOS_ADR355C, AGOS_ADR220W, AGOS_ADL007C, AGOS_ADL286W, AGOS_ACR275W, AGOS_ACR190C, AGOS_ACR092C, AGOS_ACL067C, BOS1, SEC17, AGOS_ABR006W
SNAP receptor activity: SEC22, AGOS_AGR054C, AGOS_AGL120W, AGOS_AFR375W, AGOS_AFR210C, AGOS_AFL168W, AGOS_AFL232W, AGOS_AER438C, AGOS_AER169C, YKT6, AGOS_AER045C, AGOS_AEL026C, AGOS_ADR355C, AGOS_ADL007C, AGOS_ACR275W, AGOS_ACR092C, AGOS_ACL067C, BOS1, SEC17, AGOS_ABR006W
SNAP receptor activity: SEC22, AGOS_AGR054C, AGOS_AFR375W, AGOS_AFL168W, AGOS_AFL232W, AGOS_AER438C, YKT6, AGOS_AEL026C, AGOS_ADR355C, AGOS_ACR275W, AGOS_ACR092C, SEC17
Longin domain, and SNARE complex disassembly: SEC22, AGOS_AFL232W, AGOS_AER438C, YKT6, SEC17
BET1, SNARE domain, and Vesicle fusion with Golgi apparatus: AGOS_AGL120W, AGOS_AFR210C, AGOS_ADL007C, AGOS_ACL067C, BOS1, AGOS_ABR006W
Transcription factor TFIIA complex, and Transcription Factor IIF, Rap30/Rap74, interaction: AGOS_AGR134W, AGOS_AGR228C, AGOS_AFR502C, AGOS_ADR007C, AGOS_ABR071W, AGOS_AAL149C
Mixed, incl. Sec20, and Dsl1/NZR complex: AGOS_AFR652W, AGOS_AFR344C, AGOS_AFL043C, AGOS_ADR220W, AGOS_ADL286W
Retrograde transport at the Trans-Golgi-Network, and Golgi transport complex: AGOS_AGR257C, AGOS_AGR147W, AGOS_AGL261W, AGOS_AFR102C, AGOS_AFL010C, AGOS_AER147W, AGOS_AEL328W, AGOS_ADR241C, AGOS_ADR112W, COG6, AGOS_ADL241W, AGOS_ACR044C, AGOS_ABL093W, AGOS_AAR104W, AGOS_AAL163W
Mixed, incl. GARP complex, and Vps51/Vps67: AGOS_AGR257C, AGOS_AGL261W, AGOS_AFR102C, AGOS_ADR241C, AGOS_ADR112W, AGOS_ACR044C, AGOS_ABL093W, AGOS_AAL163W
Golgi transport complex: AGOS_AGR147W, AGOS_AFL010C, AGOS_AER147W, AGOS_AEL328W, COG6, AGOS_ADL241W
COPI-dependent Golgi-to-ER retrograde traffic: AGOS_AGR221W, AGOS_AGL016C, AGOS_AGL147C, AGOS_AGL279C, AGOS_AGL323C, AGOS_AGL340C, AGOS_AFR274C, AGOS_AFR165C, AGOS_AFL005W, AGOS_AFL118W, AGOS_AER247W, AGOS_AER217W, AGOS_AEL061W, AGOS_AEL193W, ERV25, ARF1, AGOS_ADR077C, AGOS_ADR026W, AGOS_ACL037W, AGOS_ACL078W, AGOS_ABL112W, AGOS_ABL164C
COPI vesicle coat, and GOLD domain: AGOS_AGL016C, AGOS_AGL279C, AGOS_AGL323C, AGOS_AGL340C, AGOS_AFR274C, AGOS_AFR165C, AGOS_AFL005W, AGOS_AFL118W, AGOS_AER247W, AGOS_AER217W, AGOS_AEL193W, ERV25, AGOS_ADR077C, AGOS_ACL037W, AGOS_ABL112W
COPI vesicle coat: AGOS_AGL016C, AGOS_AFR274C, AGOS_AFL118W, AGOS_AEL193W, AGOS_ADR077C, AGOS_ACL037W, AGOS_ABL112W
GOLD domain: AGOS_AFR165C, AGOS_AFL005W, AGOS_AER247W, AGOS_AER217W, ERV25
Small GTPase superfamily, ARF type, and Mon2/Sec7/BIG1-like, HUS domain: AGOS_AGR221W, AGOS_AGL147C, AGOS_AEL061W, ARF1, AGOS_ACL078W, AGOS_ABL164C
COPII-mediated vesicle transport: AGOS_AGR310C, AGOS_AGR300W, AGOS_AGR246W, SEC16, AGOS_AGR096C, AGOS_AFR717W, AGOS_AFR459W, AGOS_AFR408C, AGOS_AFR385W, SHE10, SAR1, AGOS_AER352C, AGOS_AER154C, SEC23, SEC31, SEC24, AGOS_ACR265C, SEC13, AGOS_ACR151W, AGOS_ABR243W, AGOS_AAR149W, AGOS_AAR110C, AGOS_AAR048W, AGOS_AAR118C, AGOS_AAL068C
COPII vesicle coat, and Mannose binding: SEC16, SAR1, SEC23, SEC31, SEC24, SEC13, AGOS_ACR151W, AGOS_ABR243W, AGOS_AAR149W, AGOS_AAR048W, AGOS_AAL068C
COPII vesicle coat: SEC23, SEC31, SEC24, SEC13, AGOS_ACR151W
TRAPP complex: AGOS_AGR300W, AGOS_AGR246W, AGOS_AGR096C, AGOS_AFR459W, AGOS_AFR408C, AGOS_AFR385W, AGOS_AER352C, AGOS_AER154C, AGOS_ACR265C, AGOS_AAR118C
TRAPPII protein complex: AGOS_AGR300W, AGOS_AGR246W, AGOS_AFR385W, AGOS_AER352C, AGOS_AER154C
Transcription factor TFIID complex: AGOS_AGL155W, AGOS_AGL195C, AGOS_AGL330W, AGOS_AFR674C, AGOS_AFR563C, AGOS_AFL020W, AGOS_AEL246C, AGOS_ADL347C, TAF4
Mixed, incl. Exocytosis, and RAB geranylgeranylation: AGOS_AFR748W, AGOS_AGR365C, AGOS_AGR149W, AGOS_AGL021W, AGOS_AGL130C, AGOS_AGL156W, AGOS_AGL158C, AGOS_AGL252W, AGOS_AFR725C, AGOS_AFR670W, AGOS_AFR644C, AGOS_AFR341C, NCA2, AGOS_AFR251C, AGOS_AFR183C, AGOS_AFR154C, EXO70, AGOS_AFR002C, AGOS_AFL053W, GYP5, INP2, AGOS_AER080W, AGOS_AER064C, AGOS_AEL187C, AGOS_AEL239W, AGOS_AEL268W, AGOS_ADR413C, AGOS_ADR354W, AGOS_ADR213C, AGOS_ADR066C, AGOS_ADL162W, AGOS_ADL317C, EXO84, AGOS_ADL349W, AGOS_ACR231C, AGOS_ACR042C, AGOS_ACR003C, AGOS_ACL047W, AGOS_ACL084C, AGOS_ABR220W, AGOS_ABL012C, AGOS_ABL179C, MON1, CCZ1, AGOS_AAL176C
Mixed, incl. RAB geranylgeranylation, and HOPS complex: AGOS_AGR365C, AGOS_AGR149W, AGOS_AGL156W, AGOS_AGL252W, AGOS_AFR341C, NCA2, AGOS_AFR183C, AGOS_AFR154C, AGOS_AFR002C, AGOS_AFL053W, GYP5, AGOS_AER080W, AGOS_AER064C, AGOS_AEL187C, AGOS_AEL239W, AGOS_AEL268W, AGOS_ADR413C, AGOS_ADR213C, AGOS_ADR066C, AGOS_ADL349W, AGOS_ACR042C, AGOS_ACR003C, AGOS_ACL084C, AGOS_ABR220W, AGOS_ABL012C, AGOS_ABL179C, MON1, CCZ1, AGOS_AAL176C
RAB geranylgeranylation, and HOPS complex: AGOS_AGR365C, AGOS_AGR149W, AGOS_AGL156W, AGOS_AGL252W, AGOS_AFR341C, NCA2, AGOS_AFR183C, AGOS_AFR002C, AGOS_AFL053W, AGOS_AER080W, AGOS_AER064C, AGOS_AEL187C, AGOS_AEL268W, AGOS_ADR413C, AGOS_ACR042C, AGOS_ACR003C, AGOS_ACL084C, AGOS_ABR220W, AGOS_ABL012C, AGOS_ABL179C, MON1, CCZ1, AGOS_AAL176C
HOPS complex, and Mon1-Ccz1 complex: AGOS_AGR149W, AGOS_AGL156W, AGOS_AGL252W, AGOS_AFR341C, AGOS_AFR002C, AGOS_AER080W, AGOS_AER064C, AGOS_AEL187C, AGOS_ABL012C, MON1, CCZ1
HOPS complex: AGOS_AGR149W, AGOS_AGL156W, AGOS_AGL252W, AGOS_AER080W, AGOS_ABL012C
TBC/RABGAPs, and GDP dissociation inhibitor: NCA2, AGOS_AFR183C, AGOS_ACR003C, AGOS_ABR220W, AGOS_ABL179C
Exocyst, and Peroxisome inheritance: AGOS_AFR748W, AGOS_AGL021W, AGOS_AGL130C, AGOS_AGL158C, AGOS_AFR725C, AGOS_AFR670W, AGOS_AFR644C, AGOS_AFR251C, EXO70, INP2, AGOS_ADR354W, AGOS_ADL162W, AGOS_ADL317C, EXO84, AGOS_ACR231C, AGOS_ACL047W
Exocyst: AGOS_AFR748W, AGOS_AGL021W, AGOS_AGL130C, AGOS_AGL158C, AGOS_AFR670W, AGOS_AFR644C, AGOS_AFR251C, EXO70, AGOS_ADL317C, EXO84, AGOS_ACL047W
Exocytosis: AGOS_AGL158C, AGOS_AFR251C, EXO70, AGOS_ADL317C, EXO84
Mixed, incl. Clathrin-coated vesicle, and PX domain superfamily: AGOS_AGR318C, AGOS_AGR309C, AGOS_AGR093W, AGOS_AGR046C, APM3, AGOS_AFR709C, ATG26, AGOS_AFR411C, AGOS_AFR373W, AGOS_AFR370C, AGOS_AFR200W, AGOS_AFR143C, AGOS_AFR124W, IRS4, VPS10, APL5, AGOS_AFL152W, AGOS_AFL225W, END3, AGOS_AER359W, AGOS_AER243W, AGOS_AER155C, AGOS_AER069W, AGOS_AEL017W, AGOS_AEL090C, AGOS_AEL107W, AGOS_AEL178C, AGOS_AEL147W, AGOS_AEL209W, MDV1, AGOS_AEL320W, SNX3, AGOS_ADR342C, APL6, AGOS_ADR315W, AGOS_ADR211W, SNX41, AGOS_ADR064C, PAN1, AGOS_ADL017C, FIS1, AGOS_ADL084W, AGOS_ADL217W, ATG20, AGOS_ADL302W, MRL1, AGOS_ACR164C, AGOS_ACR083C, SNX4, AGOS_ACR057C, MVP1, AGOS_ACL055W, AGOS_ACL061C, AGOS_ACL157C, AGOS_ABR149W, AGOS_ABR047W, AGOS_ABL001W, AGOS_AAR091W, APS3, AGOS_AAL174C
Mixed, incl. Clathrin-coated vesicle, and PX domain superfamily: AGOS_AGR318C, AGOS_AGR309C, AGOS_AGR093W, AGOS_AGR046C, APM3, ATG26, AGOS_AFR411C, AGOS_AFR373W, AGOS_AFR370C, AGOS_AFR200W, AGOS_AFR143C, AGOS_AFR124W, IRS4, VPS10, APL5, AGOS_AFL152W, AGOS_AFL225W, END3, AGOS_AER359W, AGOS_AER243W, AGOS_AER155C, AGOS_AER069W, AGOS_AEL090C, AGOS_AEL107W, AGOS_AEL178C, AGOS_AEL147W, AGOS_AEL209W, MDV1, AGOS_AEL320W, SNX3, AGOS_ADR342C, APL6, AGOS_ADR315W, AGOS_ADR211W, SNX41, AGOS_ADR064C, PAN1, AGOS_ADL017C, FIS1, AGOS_ADL217W, ATG20, AGOS_ADL302W, MRL1, AGOS_ACR164C, SNX4, AGOS_ACR057C, MVP1, AGOS_ACL061C, AGOS_ACL157C, AGOS_ABR149W, AGOS_ABR047W, AGOS_ABL001W, AGOS_AAR091W, APS3, AGOS_AAL174C
Mixed, incl. Clathrin-coated vesicle membrane, and EH domain: AGOS_AGR309C, AGOS_AGR093W, AGOS_AGR046C, APM3, AGOS_AFR373W, AGOS_AFR370C, AGOS_AFR200W, AGOS_AFR124W, IRS4, APL5, AGOS_AFL152W, AGOS_AFL225W, END3, AGOS_AER359W, AGOS_AER243W, AGOS_AER155C, AGOS_AER069W, AGOS_AEL147W, AGOS_AEL209W, MDV1, AGOS_ADR342C, APL6, AGOS_ADR315W, AGOS_ADR064C, PAN1, AGOS_ADL017C, FIS1, AGOS_ADL217W, AGOS_ADL302W, AGOS_ACR164C, AGOS_ACL061C, AGOS_ACL157C, AGOS_ABR149W, AGOS_ABR047W, AGOS_ABL001W, APS3, AGOS_AAL174C
